Organism: Halostagnicola larsenii XH-48. Proteins placed by automatic annotation (unreviewed entries).

Other members. Genes: HALLA_07255 (W0JNU6)

Pathway: protein glycosylation (protein modification) in Halostagnicola larsenii XH-48.
